Solute transport > carrier-mediated transport > CDF superfamily > CDF family > zinc cation transporter (Zn-CDF-type)
Arabidopsis thaliana, MapMan bin assignment (Mercator4 X4, Ensembl Plants 39)

Identifier: 24.2.9.2.3
Parent bin: Solute transport > carrier-mediated transport > CDF superfamily > CDF family

Genes assigned to this bin (6):
MTPA2, MTPA1, ZAT, AT2G04620, MTPB1, AT3G12100
